Phosphatidylglycerol biosynthesis in Paenibacillus lutimineralis

Class: Phospholipid metabolism. Proteins placed by automatic annotation (unreviewed entries).

Sub-pathway: phosphatidylglycerol from CDP-diacylglycerol
Step 1 of 2: CDP-diacylglycerol--glycerol-3-phosphate 1-phosphatidyltransferase (EC 2.7.8.5). Genes: pgsA (EI981_17445, A0A3S9V0J3)
  a CDP-1,2-diacyl-sn-glycerol + sn-glycerol 3-phosphate = a 1,2-diacyl-sn-glycero-3-phospho-(1'-sn-glycero-3'-phosphate) + CMP + H(+) [RHEA:12593]
